# Benzoate degradation - Micromonospora carbonacea
KEGG pathway mcab00362
Organism: Micromonospora carbonacea (Prokaryotes > Bacteria > Actinomycetota > Micromonospora)
Derived from the reference map by orthology, which does not show that the pathway is active here.
Class: Metabolism > Xenobiotics biodegradation and metabolism

[Reactions]
* Cyclohexane-1-carboxylate => Cyclohexane-1-carbonyl-CoA. Cyclohexane-1-carboxylate + CoA + ATP <=> Cyclohexane-1-carbonyl-CoA + AMP + Diphosphate (R05620, EC 6.2.1.-). Catalysed by cyclohexanecarboxylate-CoA ligase: aroA (HXZ27_30100).
* 2-Oxo-2,3-dihydrofuran-5-acetate => 3-Oxoadipate. 2-Oxo-2,3-dihydrofuran-5-acetate + H2O <=> 3-Oxoadipate (R02991, EC 3.1.1.24). Catalysed by 3-oxoadipate enol-lactonase: pcaD (HXZ27_12030), HXZ27_28460, HXZ27_28480.
* 2-Hydroxymuconate semialdehyde => 2-Hydroxy-2,4-pentadienoate. 2-Hydroxy-2,4-pentadienoate + Formate <=> 2-Hydroxymuconate semialdehyde + H2O (R02604, EC 3.7.1.9). Catalysed by 2-hydroxymuconate-semialdehyde hydrolase: HXZ27_20900.
* 2-Hydroxy-2,4-pentadienoate => 4-Hydroxy-2-oxopentanoate. 2-Hydroxy-2,4-pentadienoate + H2O <=> 4-Hydroxy-2-oxopentanoate (R02601, EC 4.2.1.80). Catalysed by 2-keto-4-pentenoate hydratase: HXZ27_25045.
* 4-Hydroxy-2-oxopentanoate => Acetaldehyde + Pyruvate. Acetaldehyde + Pyruvate <=> 4-Hydroxy-2-oxopentanoate (R00750, EC 4.1.3.39). Catalysed by 4-hydroxy 2-oxovalerate aldolase: dmpG (HXZ27_12170).
* Acetaldehyde <=> Acetyl-CoA. Acetaldehyde + CoA + NAD+ <=> Acetyl-CoA + NADH + H+ (R00228, EC 1.2.1.10). Catalysed by acetaldehyde dehydrogenase: HXZ27_12175.
* 2-Hydroxymuconate semialdehyde => 2-Hydroxymuconate. 2-Hydroxymuconate semialdehyde + NAD+ + H2O <=> 2-Hydroxymuconate + NADH + H+ (R02762, EC 1.2.1.85). Catalysed by aminomuconate-semialdehyde/2-hydroxymuconate-6-semialdehyde dehydrogenase: HXZ27_25050.
* gamma-Oxalocrotonate => 2-Hydroxy-2,4-pentadienoate. gamma-Oxalocrotonate <=> 2-Hydroxy-2,4-pentadienoate + CO2 (R02602, EC 4.1.1.77). Catalysed by 2-oxo-3-hexenedioate decarboxylase: HXZ27_25040.
* 3-Oxoadipyl-CoA => Succinyl-CoA + Acetyl-CoA. Succinyl-CoA + Acetyl-CoA <=> CoA + 3-Oxoadipyl-CoA (R00829, EC 2.3.1.16, 2.3.1.174). Catalysed by acetyl-CoA acyltransferase: HXZ27_09385, HXZ27_30830; 3-oxoadipyl-CoA thiolase: pcaF (HXZ27_08475).
* 3,4-Dihydroxybenzoate => 3-Carboxy-cis,cis-muconate. 3,4-Dihydroxybenzoate + Oxygen <=> 3-Carboxy-cis,cis-muconate (R01631, EC 1.13.11.3). Catalysed by protocatechuate 3,4-dioxygenase, alpha subunit: pcaG (HXZ27_12020); protocatechuate 3,4-dioxygenase, beta subunit: pcaH (HXZ27_12015).
* 3-Carboxy-cis,cis-muconate => 2-Carboxy-2,5-dihydro-5-oxofuran-2-acetate. 2-Carboxy-2,5-dihydro-5-oxofuran-2-acetate <=> 3-Carboxy-cis,cis-muconate (R03307, EC 5.5.1.2). Catalysed by 3-carboxy-cis,cis-muconate cycloisomerase: pcaB (HXZ27_12025).
* 2-Carboxy-2,5-dihydro-5-oxofuran-2-acetate <=> 2-Oxo-2,3-dihydrofuran-5-acetate. 2-Carboxy-2,5-dihydro-5-oxofuran-2-acetate <=> 2-Oxo-2,3-dihydrofuran-5-acetate + CO2 (R03470, EC 4.1.1.44). Catalysed by 4-carboxymuconolactone decarboxylase: HXZ27_11840, pcaC (HXZ27_12035), HXZ27_20990.
* 3,4-Dihydroxybenzoate => 4-Carboxy-2-hydroxymuconate semialdehyde. 3,4-Dihydroxybenzoate + Oxygen <=> 4-Carboxy-2-hydroxymuconate semialdehyde (R01632, EC 1.13.11.8). Catalysed by protocatechuate 4,5-dioxygenase, beta chain: HXZ27_14810.
* 4-Hydroxybenzoate <=> 3,4-Dihydroxybenzoate. 4-Hydroxybenzoate + Oxygen + NADPH + H+ <=> 3,4-Dihydroxybenzoate + NADP+ + H2O (R01298, EC 1.14.13.2). Catalysed by p-hydroxybenzoate 3-monooxygenase: HXZ27_12010.
* 3-Oxopimeloyl-CoA => Glutaryl-CoA. 3-Oxopimeloyl-CoA + CoA <=> Glutaryl-CoA + Acetyl-CoA (R05586, EC 2.3.1.16). Catalysed by acetyl-CoA acyltransferase: HXZ27_09385, HXZ27_30830.
* Glutaryl-CoA => Crotonoyl-CoA. Glutaryl-CoA + Electron-transferring flavoprotein <=> Crotonoyl-CoA + Reduced electron-transferring flavoprotein + CO2 (R02488, EC 1.3.8.6). Catalysed by glutaryl-CoA dehydrogenase: HXZ27_02760, HXZ27_12325.
* Crotonoyl-CoA => (S)-3-Hydroxybutanoyl-CoA. (S)-3-Hydroxybutanoyl-CoA <=> Crotonoyl-CoA + H2O (R03026, EC 4.2.1.17). Catalysed by enoyl-CoA hydratase: HXZ27_07410.
* (S)-3-Hydroxybutanoyl-CoA => Acetoacetyl-CoA. (S)-3-Hydroxybutanoyl-CoA + NADP+ <=> Acetoacetyl-CoA + NADPH + H+ (R01976, EC 1.1.1.157). Catalysed by 3-hydroxybutyryl-CoA dehydrogenase: HXZ27_00925, HXZ27_25745, HXZ27_25810.
* Acetoacetyl-CoA => Acetyl-CoA. 2 Acetyl-CoA <=> CoA + Acetoacetyl-CoA (R00238, EC 2.3.1.16, 2.3.1.9). Catalysed by acetyl-CoA C-acetyltransferase: HXZ27_00795, HXZ27_05440, HXZ27_12575, HXZ27_25710; acetyl-CoA acyltransferase: HXZ27_09385, HXZ27_30830.
* 2,3-Dihydroxybenzoate => 3-Carboxy-2-hydroxymuconate semialdehyde. 2,3-Dihydroxybenzoate + Oxygen <=> 3-Carboxy-2-hydroxymuconate semialdehyde (R01507, EC 1.13.11.14). Catalysed by 2,3-dihydroxy-p-cumate/2,3-dihydroxybenzoate 3,4-dioxygenase: HXZ27_13060.
